Hexose metabolism in Drosophila simulans

Class: Carbohydrate metabolism. Proteins placed by automatic annotation (unreviewed entries).

Member: aldose 1-epimerase (EC 5.1.3.3). Genes: Dsim\GD23786 (Dsim_GD23786, B4Q390), Dsim\GD13155 (Dsim_GD13155, B4QJ93), Dsim\GD14982 (Dsim_GD14982, B4QK80), Dsim\GD14983 (Dsim_GD14983, B4QK81)
  alpha-D-glucose = beta-D-glucose [RHEA:10264]
  alpha-D-galactose = beta-D-galactose [RHEA:28675]
Member: hexokinase (EC 2.7.1.1); glucokinase (EC 2.7.1.2). Genes: Dsim\Hex-t1 (Dsim_GD21281, B4QW49), Q9GN58, Q9GTU4
  D-glucose + ATP = D-glucose 6-phosphate + ADP + H(+) [RHEA:17825]
  a D-hexose + ATP = a D-hexose 6-phosphate + ADP + H(+) [RHEA:22740]
  D-fructose + ATP = D-fructose 6-phosphate + ADP + H(+) [RHEA:16125]
Member: hexokinase (EC 2.7.1.1); glucokinase (EC 2.7.1.2). Genes: Hex-A (Q7KHW7), Dsim\Hex-t2 (Dsim_GD21282, Q9GN05), Q9GN13, Q9GN24, Dsim\GD25630 (Dsim_GD25630, Q9GNF7)
  D-glucose + ATP = D-glucose 6-phosphate + ADP + H(+) [RHEA:17825]
  a D-hexose + ATP = a D-hexose 6-phosphate + ADP + H(+) [RHEA:22740]
  D-fructose + ATP = D-fructose 6-phosphate + ADP + H(+) [RHEA:16125]
  D-mannose + ATP = D-mannose 6-phosphate + ADP + H(+) [RHEA:11028]
